# Solute transport > carrier-mediated transport > APC superfamily > borate transporter (BOR)

Organism: Durio zibethinus
Source: MapMan bin assignment (PLAZA 5.0)

Genes assigned to this bin (8):
- Duzib138G1779
- Duzib150G1263
- Duzib151G0065
- Duzib160G0059
- Duzib187G1924
- Duzib205G1186
- Duzib212G0640
- Duzib235G0241

Identifier: 24.2.3.6
Parent bin: Solute transport > carrier-mediated transport > APC superfamily
